Protein biosynthesis > organelle machinery > plastidial ribosome > large ribosomal subunit proteome > component psRPL5
Elaeis guineensis, MapMan bin assignment (PLAZA 5.0)

Identifier: 17.7.2.1.5
Parent bin: Protein biosynthesis > organelle machinery > plastidial ribosome > large ribosomal subunit proteome

Genes assigned to this bin (1):
- p5.00_sc00016_p0031
